Organism: Zhongshania antarctica. Proteins placed by automatic annotation (unreviewed entries).

Other members. Genes: acpP (HNQ57_002777, A0A840R5K7)

Pathway: KDO(2)-lipid A biosynthesis (glycolipid biosynthesis) in Zhongshania antarctica.
